A KEGG organism pathway
Organism: Corynebacterium zhongnanshanii (Prokaryotes > Bacteria > Actinomycetota > Corynebacterium)
Projected from a reference pathway through KEGG orthologs, so not all of it need apply to this organism.

## Reaction sequence 1 (genes listed for only part of it)
1. Chorismate <=> Isochorismate (R01717, EC 5.4.4.2). Catalysed by isochorismate synthase: IAU67_05760.
2. Isochorismate => 2-Succinyl-5-enolpyruvyl-6-hydroxy-3-cyclohexene-1-carboxylate. Isochorismate + 2-Oxoglutarate <=> 2-Succinyl-5-enolpyruvyl-6-hydroxy-3-cyclohexene-1-carboxylate + CO2 (R08165, EC 2.2.1.9). Catalysed by 2-succinyl-5-enolpyruvyl-6-hydroxy-3-cyclohexene-1-carboxylate synthase: IAU67_08640.
3. 2-Succinyl-5-enolpyruvyl-6-hydroxy-3-cyclohexene-1-carboxylate => (1R,6R)-6-Hydroxy-2-succinylcyclohexa-2,4-diene-1-carboxylate. Reaction R08166. No gene is listed for this step.
4. (1R,6R)-6-Hydroxy-2-succinylcyclohexa-2,4-diene-1-carboxylate => 2-Succinylbenzoate. 2-Succinylbenzoate + H2O <=> (1R,6R)-6-Hydroxy-2-succinylcyclohexa-2,4-diene-1-carboxylate (R04031, EC 4.2.1.113). Catalysed by o-succinylbenzoate synthase: IAU67_08650.
5. 2-Succinylbenzoate => 2-Succinylbenzoyl-CoA. ATP + 2-Succinylbenzoate + CoA <=> AMP + Diphosphate + 2-Succinylbenzoyl-CoA (R04030, EC 6.2.1.26). Catalysed by o-succinylbenzoate---CoA ligase: IAU67_08670.
6. 2-Succinylbenzoyl-CoA <=> 1,4-Dihydroxy-2-naphthoyl-CoA. 2-Succinylbenzoyl-CoA <=> 1,4-Dihydroxy-2-naphthoyl-CoA + H2O (R07263, EC 4.1.3.36). Catalysed by naphthoate synthase: IAU67_08655.
7. 1,4-Dihydroxy-2-naphthoyl-CoA => 1,4-Dihydroxy-2-naphthoate. Reaction R07262. No gene is listed for this step.
8. 1,4-Dihydroxy-2-naphthoate + all-trans-Polyprenyl diphosphate => Demethylmenaquinol. all-trans-Polyprenyl diphosphate + 1,4-Dihydroxy-2-naphthoate <=> Demethylmenaquinol + Diphosphate + CO2 (R10757, EC 2.5.1.74). Catalysed by 1,4-dihydroxy-2-naphthoate polyprenyltransferase: IAU67_08675.
9. Demethylmenaquinol => Menaquinol. Demethylmenaquinol + S-Adenosyl-L-methionine <=> Menaquinol + S-Adenosyl-L-homocysteine (R09736, EC 2.1.1.163). Catalysed by demethylmenaquinone methyltransferase / 2-methoxy-6-polyprenyl-1,4-benzoquinol methylase: IAU67_08625.

## Further reactions
* 2-Methoxy-6-all-trans-polyprenyl-1,4-benzoquinol => 5-Methoxy-2-methyl-3-(all-trans-polyprenyl)benzene-1,4-diol. S-Adenosyl-L-methionine + 2-Methoxy-6-all-trans-polyprenyl-1,4-benzoquinol <=> S-Adenosyl-L-homocysteine + 5-Methoxy-2-methyl-3-(all-trans-polyprenyl)benzene-1,4-diol (R09737, EC 2.1.1.201). Catalysed by demethylmenaquinone methyltransferase / 2-methoxy-6-polyprenyl-1,4-benzoquinol methylase: IAU67_08625.
* 2-Polyprenyl-6-methoxy-1,4-benzoquinone + S-Adenosyl-L-methionine <=> 2-Polyprenyl-3-methyl-6-methoxy-1,4-benzoquinone + S-Adenosyl-L-homocysteine (R08774). Catalysed by demethylmenaquinone methyltransferase / 2-methoxy-6-polyprenyl-1,4-benzoquinol methylase: IAU67_08625.

The pathway described above: Ubiquinone and other terpenoid-quinone biosynthesis - Corynebacterium zhongnanshanii
KEGG pathway czo00130
Class: Metabolism > Metabolism of cofactors and vitamins

Ubiquinone (UQ), also called coenzyme Q, and plastoquinone (PQ) are electron carriers in oxidative phosphorylation and photosynthesis, respectively. The quinoid nucleus of ubiquinone is derived from the shikimate pathway; 4-hydroxybenzoate is directly formed from chorismate in bacteria, while it can be formed from either chorismate or tyrosine in yeast. The following biosynthesis of terpenoid moiety involves reactions of prenylation, decarboxylation, and three hydroxylations alternating with three methylations. The order of these reactions are somewhat different between bacteria and yeast. Phylloquinone (vitamin K1), menaquinone (vitamin K2), and tocopherol (vitamin E) are fat-soluble vitamins. Phylloquinone is a compound present in all photosynthetic plants serving as a cofactor for photosystem I-mediated electron transport. Menaquinone is an obligatory component of the electron-transfer pathway in bacteria.
